Peptidoglycan biosynthesis in Enteroscipio rubneri

Class: Cell wall biogenesis. Proteins placed by automatic annotation (unreviewed entries).

Member: D-alanine--D-alanine ligase (EC 6.3.2.4). Genes: ddl (C2L71_09095, A0A2K2UAB4), ddl (C2L71_07840, A0A2K2UB10)
  2 D-alanine + ATP = D-alanyl-D-alanine + ADP + phosphate + H(+) [RHEA:11224]
Member: UDP-N-acetylmuramate dehydrogenase (EC 1.3.1.98). Genes: murB (C2L71_08505, A0A2K2UAC7)
  UDP-N-acetyl-alpha-D-muramate + NADP(+) = UDP-N-acetyl-3-O-(1-carboxyvinyl)-alpha-D-glucosamine + NADPH + H(+) [RHEA:12248]
Member: glutamate racemase (EC 5.1.1.3). Genes: murI (C2L71_07990, A0A2K2UAL5)
  L-glutamate = D-glutamate [RHEA:12813]
Member: UDP-N-acetylmuramoyl-L-alanine--D-glutamate ligase (EC 6.3.2.9). Genes: murD (C2L71_08525, A0A2K2UAD0)
  UDP-N-acetyl-alpha-D-muramoyl-L-alanine + D-glutamate + ATP = UDP-N-acetyl-alpha-D-muramoyl-L-alanyl-D-glutamate + ADP + phosphate + H(+) [RHEA:16429]
Member: UDP-N-acetylglucosamine 1-carboxyvinyltransferase (EC 2.5.1.7). Genes: murA (C2L71_10195, A0A2K2U9Y2)
  phosphoenolpyruvate + UDP-N-acetyl-alpha-D-glucosamine = UDP-N-acetyl-3-O-(1-carboxyvinyl)-alpha-D-glucosamine + phosphate [RHEA:18681]
Member: UDP-N-acetylmuramate--L-alanine ligase (EC 6.3.2.8). Genes: murC (C2L71_08510, A0A2K2UAG1)
  UDP-N-acetyl-alpha-D-muramate + L-alanine + ATP = UDP-N-acetyl-alpha-D-muramoyl-L-alanine + ADP + phosphate + H(+) [RHEA:23372]
Member: UDP-N-acetylmuramoyl-L-alanyl-D-glutamate--2,6-diaminopimelate ligase (EC 6.3.2.13). Genes: murE (C2L71_08540, A0A2K2UAS1)
  UDP-N-acetyl-alpha-D-muramoyl-L-alanyl-D-glutamate + meso-2,6-diaminopimelate + ATP = UDP-N-acetyl-alpha-D-muramoyl-L-alanyl-gamma-D-glutamyl-meso-2,6-diaminopimelate + ADP + phosphate + H(+) [RHEA:23676]
Member: UDP-N-acetylmuramoyl-tripeptide--D-alanyl-D-alanine ligase (EC 6.3.2.10). Genes: murF (C2L71_08535, A0A2K2UAH6)
  D-alanyl-D-alanine + UDP-N-acetyl-alpha-D-muramoyl-L-alanyl-gamma-D-glutamyl-meso-2,6-diaminopimelate + ATP = UDP-N-acetyl-alpha-D-muramoyl-L-alanyl-gamma-D-glutamyl-meso-2,6-diaminopimeloyl-D-alanyl-D-alanine + ADP + phosphate + H(+) [RHEA:28374]
Member: phospho-N-acetylmuramoyl-pentapeptide-transferase (EC 2.7.8.13). Genes: mraY (C2L71_08530, A0A2K2UAN3)
  UDP-N-acetyl-alpha-D-muramoyl-L-alanyl-gamma-D-glutamyl-meso-2,6-diaminopimeloyl-D-alanyl-D-alanine + di-trans,octa-cis-undecaprenyl phosphate = di-trans,octa-cis-undecaprenyl diphospho-N-acetyl-alpha-D-muramoyl-L-alanyl-D-glutamyl-meso-2,6-diaminopimeloyl-D-alanyl-D-alanine + UMP [RHEA:28386]
Member: undecaprenyldiphospho-muramoylpentapeptide beta-N-acetylglucosaminyltransferase (EC 2.4.1.227). Genes: murG (C2L71_08515, A0A2K2UAC9)
  di-trans,octa-cis-undecaprenyl diphospho-N-acetyl-alpha-D-muramoyl-L-alanyl-D-glutamyl-meso-2,6-diaminopimeloyl-D-alanyl-D-alanine + UDP-N-acetyl-alpha-D-glucosamine = di-trans,octa-cis-undecaprenyl diphospho-[N-acetyl-alpha-D-glucosaminyl-(1->4)]-N-acetyl-alpha-D-muramoyl-L-alanyl-D-glutamyl-meso-2,6-diaminopimeloyl-D-alanyl-D-alanine + UDP + H(+) [RHEA:31227]
Member: lipid II isoglutaminyl synthase (glutamine-hydrolyzing) (EC 6.3.5.13); glutaminase (EC 3.5.1.2). Genes: murT (C2L71_10795, A0A2K2U9L9)
  beta-D-GlcNAc-(1->4)-Mur2Ac(oyl-L-Ala-gamma-D-Glu-L-Lys-D-Ala-D-Ala)-di-trans,octa-cis-undecaprenyl diphosphate + L-glutamine + ATP + H2O = beta-D-GlcNAc-(1->4)-Mur2Ac(oyl-L-Ala-D-isoglutaminyl-L-Lys-D-Ala-D-Ala)-di-trans,octa-cis-undecaprenyl diphosphate + L-glutamate + ADP + phosphate + H(+) [RHEA:57928]
  beta-D-GlcNAc-(1->4)-Mur2Ac(oyl-L-Ala-gamma-D-O-P-Glu-L-Lys-D-Ala-D-Ala)-di-trans,octa-cis-undecaprenyl diphosphate + NH4(+) = beta-D-GlcNAc-(1->4)-Mur2Ac(oyl-L-Ala-D-isoglutaminyl-L-Lys-D-Ala-D-Ala)-di-trans,octa-cis-undecaprenyl diphosphate + phosphate + H(+) [RHEA:57932]
  L-glutamine + H2O = L-glutamate + NH4(+) [RHEA:15889]
  beta-D-GlcNAc-(1->4)-Mur2Ac(oyl-L-Ala-gamma-D-Glu-L-Lys-D-Ala-D-Ala)-di-trans,octa-cis-undecaprenyl diphosphate + ATP = beta-D-GlcNAc-(1->4)-Mur2Ac(oyl-L-Ala-gamma-D-O-P-Glu-L-Lys-D-Ala-D-Ala)-di-trans,octa-cis-undecaprenyl diphosphate + ADP [RHEA:59488]
Other members. Genes: C2L71_11750 (A0A2K2U8X2), C2L71_08000 (A0A2K2UAS7)
